Urea degradation in Litorivita pollutaquae

Class: Nitrogen metabolism. Proteins placed by automatic annotation (unreviewed entries).

Sub-pathway: CO(2) and NH(3) from urea (urease route)
Step 1 of 1: urease (EC 3.5.1.5). Genes: ureC (DI396_01550, A0A2V4MTH6), ureB (DI396_01560, A0A2V4NFM1), ureA (DI396_01565, A0A2V4NFR2)
  urea + 2 H2O + H(+) = hydrogencarbonate + 2 NH4(+) [RHEA:20557]
